A KEGG organism pathway
Organism: Erwinia sorbitola (Prokaryotes > Bacteria > Enterobacteria > Erwinia)
Derived from the reference map by orthology, which does not show that the pathway is active here.

## Reaction sequence 1
1) Acetyl-CoA + Oxaloacetate <=> Citrate. Citrate + CoA <=> Acetyl-CoA + H2O + Oxaloacetate (R00351, EC 2.3.3.1). Catalysed by citrate synthase: GN242_14645.
2) Citrate <=> cis-Aconitate. Citrate <=> cis-Aconitate + H2O (R01325, EC 4.2.1.3). Catalysed by aconitate hydratase: acnA (GN242_10715); aconitate hydratase 2 / 2-methylisocitrate dehydratase: acnB (GN242_17395).
3) cis-Aconitate <=> Isocitrate. Isocitrate <=> cis-Aconitate + H2O (R01900, EC 4.2.1.3). Catalysed by aconitate hydratase: acnA; aconitate hydratase 2 / 2-methylisocitrate dehydratase: acnB.
4) Isocitrate => Glyoxylate. Isocitrate <=> Succinate + Glyoxylate (R00479, EC 4.1.3.1). Catalysed by isocitrate/methylisocitrate lyase: aceA (GN242_19645).
5) Acetyl-CoA + Glyoxylate <=> (S)-Malate. (S)-Malate + CoA <=> Acetyl-CoA + H2O + Glyoxylate (R00472, EC 2.3.3.9). Catalysed by malate synthase: aceB (GN242_19650).
6) (S)-Malate <=> Oxaloacetate. (S)-Malate + NAD+ <=> Oxaloacetate + NADH + H+ (R00342, EC 1.1.1.37). Catalysed by malate dehydrogenase: mdh (GN242_02185).

## Further reactions
- Acetyl-CoA => Acetoacetyl-CoA. 2 Acetyl-CoA <=> CoA + Acetoacetyl-CoA (R00238, EC 2.3.1.9). Catalysed by acetyl-CoA C-acetyltransferase: GN242_17420, GN242_20825.
- 2-Phosphoglycolate => Glycolate. 2-Phosphoglycolate + H2O <=> Glycolate + Orthophosphate (R01334, EC 3.1.3.18). Catalysed by phosphoglycolate phosphatase: GN242_01580.
- Hydrogen peroxide => Oxygen. 2 Hydrogen peroxide <=> Oxygen + 2 H2O (R00009, EC 1.11.1.6). Catalysed by catalase: katE (GN242_08965).
- Glyoxylate + L-Glutamate => 2-Oxoglutarate + Glycine. Glycine + 2-Oxoglutarate <=> Glyoxylate + L-Glutamate (R00372, EC 2.6.1.-). Catalysed by 2-aminoadipate transaminase: GN242_09970.
- Glyoxylate => Glycine. L-Alanine + Glyoxylate <=> Pyruvate + Glycine (R00369, EC 2.6.1.-). Catalysed by 2-aminoadipate transaminase: GN242_09970.
- Glycine => L-Serine. 5,10-Methylenetetrahydrofolate + Glycine + H2O <=> Tetrahydrofolate + L-Serine (R00945, EC 2.1.2.1). Catalysed by glycine hydroxymethyltransferase: GN242_05145.
- Hydroxypyruvate => D-Glycerate. D-Glycerate + NAD+ <=> Hydroxypyruvate + NADH + H+ (R01388, EC 1.1.1.81). Catalysed by glyoxylate/hydroxypyruvate/2-ketogluconate reductase: ghrB (GN242_00080); glyoxylate/hydroxypyruvate reductase: ghrA (GN242_11725).
- Hydroxypyruvate => D-Glycerate. D-Glycerate + NADP+ <=> Hydroxypyruvate + NADPH + H+ (R01392, EC 1.1.1.79, 1.1.1.81). Catalysed by glyoxylate/hydroxypyruvate/2-ketogluconate reductase: ghrB; glyoxylate/hydroxypyruvate reductase: ghrA.
- Glycine => Ammonia. Glycine + Tetrahydrofolate + NAD+ <=> 5,10-Methylenetetrahydrofolate + Ammonia + CO2 + NADH + H+ (R01221, EC 1.4.1.27). Catalysed by glycine cleavage system P protein (glycine dehydrogenase): gcvP (GN242_03805); dihydrolipoyl dehydrogenase: lpdA (GN242_17460); glycine cleavage system T protein (aminomethyltransferase): gcvT (GN242_03795); glycine cleavage system H protein: gcvH (GN242_03800).
- Glyoxylate => 2-Hydroxy-3-oxopropanoate. 2 Glyoxylate <=> 2-Hydroxy-3-oxopropanoate + CO2 (R00013, EC 4.1.1.47). Catalysed by tartronate-semialdehyde synthase: gcl (GN242_15660).
- Formate <=> CO2. Formate + NAD+ <=> H+ + CO2 + NADH (R00519, EC 1.17.1.9). Catalysed by formate dehydrogenase major subunit: fdnG (GN242_00155); formate dehydrogenase iron-sulfur subunit: fdxH (GN242_00150); formate dehydrogenase subunit gamma: fdoI (GN242_00145).
- Glycolaldehyde <=> Glycolate. Glycolaldehyde + NAD+ + H2O <=> Glycolate + NADH + H+ (R01333, EC 1.2.1.21). Catalysed by lactaldehyde dehydrogenase / glycolaldehyde dehydrogenase: aldA (GN242_09785).
- Glycolate <=> Glyoxylate. Glycolate + NADP+ <=> Glyoxylate + NADPH + H+ (R00465, EC 1.1.1.79). Catalysed by glyoxylate/hydroxypyruvate/2-ketogluconate reductase: ghrB; glyoxylate/hydroxypyruvate reductase: ghrA.
- L-Glutamate => L-Glutamine. ATP + L-Glutamate + Ammonia <=> ADP + Orthophosphate + L-Glutamine (R00253, EC 6.3.1.2). Catalysed by glutamine synthetase: GN242_21005.
- Hydroxypyruvate <=> 2-Hydroxy-3-oxopropanoate (R01394, EC 5.3.1.22). Catalysed by hydroxypyruvate isomerase: GN242_00860, hyi (GN242_15655).
- D-Glycerate <=> 2-Hydroxy-3-oxopropanoate. D-Glycerate + NAD+ <=> 2-Hydroxy-3-oxopropanoate + NADH + H+ (R01745, EC 1.1.1.60). Catalysed by 2-hydroxy-3-oxopropionate reductase: glxR (GN242_15650).
- D-Glycerate <=> 2-Hydroxy-3-oxopropanoate. D-Glycerate + NADP+ <=> 2-Hydroxy-3-oxopropanoate + NADPH + H+ (R01747, EC 1.1.1.60). Catalysed by 2-hydroxy-3-oxopropionate reductase: glxR.
- D-Glycerate => 2-Phospho-D-glycerate. D-Glycerate + ATP <=> 2-Phospho-D-glycerate + ADP (R08572, EC 2.7.1.165). Catalysed by glycerate 2-kinase: GN242_08085, GN242_15640.
- Acetate => Acetyl-CoA. ATP + Acetate + CoA <=> AMP + Diphosphate + Acetyl-CoA (R00235, EC 6.2.1.1). Catalysed by acetyl-CoA synthetase: acs (GN242_19275).
- 4-Hydroxy-2-oxoglutarate <=> Pyruvate + Glyoxylate (R00470, EC 4.1.3.42). Catalysed by 2-dehydro-3-deoxyphosphogluconate aldolase / (4S)-4-hydroxy-2-oxoglutarate aldolase: eda (GN242_11390).
- N-Formylderivatives => Formate. N-Formyl-L-glutamate + H2O <=> Formate + L-Glutamate (R00525, EC 3.5.1.68). Catalysed by N-formylglutamate deformylase: hutG (GN242_14010).
- N-Formylderivatives => Formate. 10-Formyltetrahydrofolate + H2O <=> Formate + Tetrahydrofolate (R00944, EC 3.5.1.10). Catalysed by formyltetrahydrofolate deformylase: purU (GN242_10960).
- meso-Tartaric acid <=> 2-Hydroxy-3-oxosuccinate. meso-Tartaric acid + NAD+ <=> 2-Hydroxy-3-oxosuccinate + NADH + H+ (R02545, EC 1.1.1.93). Catalysed by tartrate dehydrogenase/decarboxylase / D-malate dehydrogenase: GN242_02825.
- (R,R)-Tartaric acid <=> 2-Hydroxy-3-oxosuccinate. (R,R)-Tartaric acid + NAD+ <=> 2-Hydroxy-3-oxosuccinate + NADH + H+ (R06180, EC 1.1.1.93). Catalysed by tartrate dehydrogenase/decarboxylase / D-malate dehydrogenase: GN242_02825.

## Other genes on the map
- GN242_08290: glyoxylate/hydroxypyruvate reductase

Name of this pathway: Glyoxylate and dicarboxylate metabolism - Erwinia sorbitola
KEGG pathway erwi00630
Class: Metabolism > Carbohydrate metabolism

## Modules complete in this genome
- Glyoxylate cycle (M00012)
- Glycine cleavage system (M00621)
